# Protein homeostasis > ubiquitin-proteasome system > ubiquitin-fold protein conjugation > RUB/NEDD8 conjugation (neddylation) > RUB conjugation E2 protein (RCE1)

Organism: Oropetium thomaeum
Source: MapMan bin assignment (PLAZA 5.0)

Genes assigned to this bin (2):
- Ot_Chr2_gn32181
- Ot_Chr5_g03479

Identifier: 19.2.2.3.3
Parent bin: Protein homeostasis > ubiquitin-proteasome system > ubiquitin-fold protein conjugation > RUB/NEDD8 conjugation (neddylation)
